Pentose and glucuronate interconversion in Hominimerdicola alba SY3

Class: Carbohydrate metabolism. Proteins placed by automatic annotation (unreviewed entries).

Member: mannonate dehydratase (EC 4.2.1.8). Genes: uxuA (RASY3_04940, A0A011VXF9)
  D-mannonate = 2-dehydro-3-deoxy-D-gluconate + H2O [RHEA:20097]
Member: glucuronate isomerase (EC 5.3.1.12). Genes: uxaC (RASY3_04935, A0A011V1F9)
  aldehydo-D-galacturonate = keto-D-tagaturonate [RHEA:27702]
  D-glucuronate = D-fructuronate [RHEA:13049]
